# Nucleotide excision repair - Mycoplasma iguanae
KEGG pathway migu03420
Organism: Mycoplasma iguanae (Prokaryotes > Bacteria > Mycoplasmatota > Mycoplasma)
Projected from a reference pathway through KEGG orthologs, so not all of it need apply to this organism.
Only part of this genome's gene assignments is listed here.
Class: Genetic Information Processing > Replication and repair

Genes
* uvrA (NV226_00020): excinuclease ABC subunit A [K03701]
* uvrB (NV226_02560): excinuclease ABC subunit B [K03702]
